Protein biosynthesis > translation initiation > Pre-Initiation Complex (PIC) module > eIF3 mRNA-to-PIC binding complex > component eIF3d
Oryza sativa ssp. japonica, MapMan bin assignment (PLAZA 5.0)

Identifier: 17.4.1.3.4
Parent bin: Protein biosynthesis > translation initiation > Pre-Initiation Complex (PIC) module > eIF3 mRNA-to-PIC binding complex

Genes assigned to this bin (1):
- LOC4339634 (eukaryotic translation initiation factor 3 subunit D)
